Pathway: Carbon fixation pathways in prokaryotes - Azospira oryzae
KEGG pathway dsu00720
Organism: Azospira oryzae (Prokaryotes > Bacteria > Betaproteobacteria > Azospira)
Projected from a reference pathway through KEGG orthologs, so not all of it need apply to this organism.
Class: Metabolism > Energy metabolism

[Phosphate acetyltransferase-acetate kinase pathway, acetyl-CoA => acetate (module M00579, complete in this genome)]
1. Acetyl-CoA <=> Acetyl phosphate. Acetyl-CoA + Orthophosphate <=> CoA + Acetyl phosphate (R00230, EC 2.3.1.8). Catalysed by phosphate acetyltransferase: Dsui_3032.
2. Acetyl phosphate <=> Acetate. ATP + Acetate <=> ADP + Acetyl phosphate (R00315, EC 2.7.2.1). Catalysed by acetate kinase: Dsui_3033.

[Reductive citrate cycle (Arnon-Buchanan cycle) (module M00173, partly present)]
1. Acetyl-CoA => Pyruvate. Reaction R01196 or R10866. No gene is listed for this step.
2. Pyruvate => Phosphoenolpyruvate. ATP + Pyruvate + H2O <=> AMP + Phosphoenolpyruvate + Orthophosphate (R00199, EC 2.7.9.2). Catalysed by pyruvate, water dikinase: Dsui_2677.
3. Phosphoenolpyruvate => Oxaloacetate. Orthophosphate + Oxaloacetate <=> H2O + Phosphoenolpyruvate + CO2 (R00345, EC 4.1.1.31). Catalysed by phosphoenolpyruvate carboxylase: Dsui_1603.
4. Oxaloacetate => (S)-Malate. (S)-Malate + NAD+ <=> Oxaloacetate + NADH + H+ (R00342, EC 1.1.1.37). Catalysed by malate dehydrogenase: Dsui_2209.
5. (S)-Malate <=> Fumarate. (S)-Malate <=> Fumarate + H2O (R01082, EC 4.2.1.2). Catalysed by fumarate hydratase, class I: Dsui_2001; fumarate hydratase, class II: Dsui_0926.
6. Fumarate <=> Succinate. Quinone + Succinate <=> Hydroquinone + Fumarate (R02164, EC 1.3.5.1). Catalysed by succinate dehydrogenase flavoprotein subunit: Dsui_2213; succinate dehydrogenase iron-sulfur subunit: Dsui_2214; succinate dehydrogenase cytochrome b subunit: Dsui_2211; succinate dehydrogenase membrane anchor subunit: Dsui_2212.
7. Succinate => Succinyl-CoA. ATP + Succinate + CoA <=> ADP + Orthophosphate + Succinyl-CoA (R00405, EC 6.2.1.5). Catalysed by succinyl-CoA synthetase alpha subunit: Dsui_1446; succinyl-CoA synthetase beta subunit: Dsui_1445.
8. Succinyl-CoA => 2-Oxoglutarate. Reaction R01197. No gene is listed for this step.
9. 2-Oxoglutarate => Isocitrate. Isocitrate + NADP+ <=> 2-Oxoglutarate + CO2 + NADPH + H+ (R00267, EC 1.1.1.42). Catalysed by isocitrate dehydrogenase: Dsui_3295, Dsui_3296.
10. Isocitrate => cis-Aconitate. Isocitrate <=> cis-Aconitate + H2O (R01900, EC 4.2.1.3). Catalysed by aconitate hydratase: Dsui_2347; aconitate hydratase 2 / 2-methylisocitrate dehydratase: Dsui_2205.
11. cis-Aconitate => Citrate. Citrate <=> cis-Aconitate + H2O (R01325, EC 4.2.1.3). Catalysed by aconitate hydratase: Dsui_2347; aconitate hydratase 2 / 2-methylisocitrate dehydratase: Dsui_2205.
12. Citrate => (3S)-Citryl-CoA. Reaction R01322. No gene is listed for this step.
13. (3S)-Citryl-CoA => Oxaloacetate + Acetyl-CoA. Reaction R00354. No gene is listed for this step.

[Further reactions]
  Acetyl-CoA => Malonyl-CoA. ATP + Acetyl-CoA + HCO3- <=> ADP + Orthophosphate + Malonyl-CoA (R00742, EC 6.4.1.2). Catalysed by acetyl-CoA carboxylase, biotin carboxylase subunit: Dsui_0389; acetyl-CoA carboxylase carboxyl transferase subunit alpha: Dsui_3166; acetyl-CoA carboxylase carboxyl transferase subunit beta: Dsui_3190; acetyl-CoA carboxylase biotin carboxyl carrier protein: Dsui_0388.
  (R)-Methylmalonyl-CoA <=> Succinyl-CoA (R00833, EC 5.4.99.2). Catalysed by methylmalonyl-CoA mutase: Dsui_0519.
  Acetoacetyl-CoA => Acetyl-CoA. 2 Acetyl-CoA <=> CoA + Acetoacetyl-CoA (R00238, EC 2.3.1.9). Catalysed by acetyl-CoA C-acetyltransferase: Dsui_0325, Dsui_0976, Dsui_3239.
  10-Formyltetrahydrofolate => 5,10-Methenyltetrahydrofolate. 5,10-Methenyltetrahydrofolate + H2O <=> 10-Formyltetrahydrofolate + H+ (R01655, EC 3.5.4.9). Catalysed by methylenetetrahydrofolate dehydrogenase (NADP+) / methenyltetrahydrofolate cyclohydrolase: Dsui_0093.
  5,10-Methenyltetrahydrofolate => 5,10-Methylenetetrahydrofolate. 5,10-Methylenetetrahydrofolate + NADP+ <=> 5,10-Methenyltetrahydrofolate + NADPH (R01220, EC 1.5.1.5). Catalysed by methylenetetrahydrofolate dehydrogenase (NADP+) / methenyltetrahydrofolate cyclohydrolase: Dsui_0093.
  5,10-Methylenetetrahydrofolate => 5-Methyltetrahydrofolate. 5-Methyltetrahydrofolate + NAD+ <=> 5,10-Methylenetetrahydrofolate + NADH + H+ (R07168, EC 1.5.1.54). Catalysed by methylenetetrahydrofolate reductase (NADH): Dsui_0640.
  Acetate => Acetyl-CoA. ATP + Acetate + CoA <=> AMP + Diphosphate + Acetyl-CoA (R00235, EC 6.2.1.1). Catalysed by acetyl-CoA synthetase: Dsui_2003, Dsui_2187.

[Modules complete in this genome]
  Phosphate acetyltransferase-acetate kinase pathway, acetyl-CoA => acetate (M00579)
